Purine nucleoside salvage in Millerozyma farinosa CBS 7064

Class: Purine metabolism. Proteins placed by automatic annotation (unreviewed entries).

Member: purine-nucleoside phosphorylase (EC 2.4.2.1). Genes: Piso0_000898 (GNLVRS01_PISO0D06515g, G8YQD0), Piso0_000898 (GNLVRS01_PISO0C06448g, G8YRU2)
  a purine D-ribonucleoside + phosphate = a purine nucleobase + alpha-D-ribose 1-phosphate [RHEA:19805]
